Mycolic acid biosynthesis - Candidatus Sodalis pierantonii
KEGG pathway pes00074
Organism: Candidatus Sodalis pierantonii (Prokaryotes > Bacteria > Enterobacteria > Sodalis)
Genes are placed on KEGG's reference pathway by orthology. The organism may not use every step.
Class: Metabolism > Lipid metabolism

Reactions:
  Malonyl-CoA + Acyl-carrier protein => Malonyl-[acyl-carrier protein]. Malonyl-CoA + Acyl-carrier protein <=> CoA + Malonyl-[acyl-carrier protein] (R01626, EC 2.3.1.39). Catalysed by [acyl-carrier-protein] S-malonyltransferase: fabD (SOPEG_2145).
  Apo-[acyl-carrier protein] => Acyl-carrier protein. CoA + Apo-[acyl-carrier protein] <=> Adenosine 3',5'-bisphosphate + Acyl-carrier protein (R01625, EC 2.7.8.7). Catalysed by holo-[acyl-carrier protein] synthase: acpS (SOPEG_3134).

Other genes on the map:
  acpP (SOPEG_2147): acyl carrier protein [K02078]
